# Carbon fixation pathways in prokaryotes - Escherichia coli BL21(DE3)
KEGG pathway ebe00720
Organism: Escherichia coli BL21(DE3) (Prokaryotes > Bacteria > Enterobacteria > Escherichia)
The steps and any description are KEGG's general ones. This genome's genes are matched to them by orthology.
Class: Metabolism > Energy metabolism

Carbon fixation is an important pathway for autotrophs living in various environments. Plants and cyanobacteria fix CO2 as organic compounds using solar energy mainly by the reductive pentose phosphate cycle (also called Calvin cycle, Calvin-Benson cycle, or Calvin-Benson-Bassham cycle). There are, at least, five additional carbon fixation pathways known to exist in autotrophic bacteria and archaea, which differ in reducing compounds, energy source, and oxygen sensitivity of enzymes. (i) The reductive citric acid cycle (Arnon-Buchanan cycle) is found in microaerophiles and anaerobes, such as green sulfur bacteria. In one complete turn of this cycle, four molecules of CO2 are fixed by the enzymes that are sensitive to oxygen, resulting in the production of one molecule of oxaloacetate, which is itself an intermediate of the cycle. (ii) The reductive acetyl-CoA pathway (Wood-Ljungdahl pathway) is found in strictly anaerobic bacteria and archaea (Proteobacteria, Planctomycetes, Spirochaetes, and Euryarchaeota), some of which are methane-forming. A bifunctional enzyme, carbon monoxide dehydrogenase/acetyl-CoA synthase, catalyzes the reactions from CO2 to CO and from CO2 to a methyl group, and then to generate acetyl-CoA. (iii) The 3-hydroxypropionate bicycle is found in some green non-sulphur bacteria of the family Chloroflexaceae. In one complete turn of this bicycle, three molecules of bicarbonate are converted into one molecule of pyruvate. In addition, this bicycle provides the secondary benefit of useful intermediates for biosynthesis: acetyl-CoA, glyoxylate, and succinyl-CoA. (iv) The hydroxypropionate-hydroxybutyrate cycle is found in aerobic Crenarchaeota, Acidianus, Metallosphaera, and Sulfolobales. Some of the intermediates and the carboxylation reactions are the same as in the 3-hydroxypropionate bicycle. One complete turn of this cycle generates two molecules of acetyl-CoA, one of which is reutilized in the the cycle and the other is removed for cell material biosynthesis. (v) The dicarboxylate-hydroxybutyrate cycle was named after its intermediates: succinate (a kind of dicarboxylate) and hydroxybutyrate. This cycle has been found only in Ignicoccus hospitals, a strictly anaerobic hyperthermophilic archaea. Recent genome study suggests that this cycle may exist in Desulfurococcales (to which Ignicoccus belongs) and Thermoproteales (a taxon close to the origin of archaea). The first half of the cycle, from acetyl-CoA to succinate-CoA, corresponds to the reductive citric acid cycle and the latter half of the cycle, from succinate-CoA to two molecules of acetyl-CoA, corresponds to the hydroxypropionate-hydroxybutyrate cycle.

Phosphate acetyltransferase-acetate kinase pathway, acetyl-CoA => acetate (module M00579, complete in this genome)
Step 1: Acetyl-CoA <=> Acetyl phosphate. Acetyl-CoA + Orthophosphate <=> CoA + Acetyl phosphate (R00230, EC 2.3.1.8). Catalysed by phosphate acetyltransferase: pta (B21_02182).
Step 2: Acetyl phosphate <=> Acetate. ATP + Acetate <=> ADP + Acetyl phosphate (R00315, EC 2.7.2.1). Catalysed by acetate kinase: ackA (B21_02181).

Reductive citrate cycle (Arnon-Buchanan cycle) (module M00173, partly present)
Step 1: Acetyl-CoA => Pyruvate. 2 Reduced ferredoxin + Acetyl-CoA + CO2 + 2 H+ <=> 2 Oxidized ferredoxin + Pyruvate + CoA (R01196, EC 1.2.7.1). Catalysed by pyruvate-ferredoxin/flavodoxin oxidoreductase: ydbK (B21_01361). Alternatively: Pyruvate + CoA + Oxidized flavodoxin <=> Acetyl-CoA + CO2 + Reduced flavodoxin (R10866, EC 1.2.8.1). Catalysed by pyruvate-ferredoxin/flavodoxin oxidoreductase: ydbK.
Step 2: Pyruvate => Phosphoenolpyruvate. ATP + Pyruvate + H2O <=> AMP + Phosphoenolpyruvate + Orthophosphate (R00199, EC 2.7.9.2). Catalysed by pyruvate, water dikinase: pps (B21_01660).
Step 3: Phosphoenolpyruvate => Oxaloacetate. Orthophosphate + Oxaloacetate <=> H2O + Phosphoenolpyruvate + CO2 (R00345, EC 4.1.1.31). Catalysed by phosphoenolpyruvate carboxylase: ppc (B21_03790).
Step 4: Oxaloacetate => (S)-Malate. (S)-Malate + NAD+ <=> Oxaloacetate + NADH + H+ (R00342, EC 1.1.1.37). Catalysed by malate dehydrogenase: mdh (B21_03047).
Step 5: (S)-Malate <=> Fumarate. (S)-Malate <=> Fumarate + H2O (R01082, EC 4.2.1.2). Catalysed by fumarate hydratase D: ydhZ (B21_01634); fumarate hydratase, class I: fumA (B21_01571), fumB (B21_03954); fumarate hydratase, class II: fumC (B21_01570); fumarate hydratase E: yggD (B21_02723).
Step 6: Fumarate <=> Succinate. Quinone + Succinate <=> Hydroquinone + Fumarate (R02164, EC 1.3.5.1). Catalysed by succinate dehydrogenase flavoprotein subunit: sdhA (B21_00672); succinate dehydrogenase iron-sulfur subunit: sdhB (B21_00673); succinate dehydrogenase cytochrome b subunit: sdhC (B21_00670); succinate dehydrogenase membrane anchor subunit: sdhD (B21_00671); succinate dehydrogenase flavoprotein subunit: frdA (B21_03988); succinate dehydrogenase iron-sulfur subunit: frdB (B21_03987); succinate dehydrogenase subunit C: frdC (B21_03986); succinate dehydrogenase subunit D: frdD (B21_03985).
Step 7: Succinate => Succinyl-CoA. ATP + Succinate + CoA <=> ADP + Orthophosphate + Succinyl-CoA (R00405, EC 6.2.1.5). Catalysed by succinyl-CoA synthetase alpha subunit: sucD (B21_00677); succinyl-CoA synthetase beta subunit: sucC (B21_00676).
Step 8: Succinyl-CoA => 2-Oxoglutarate. Reaction R01197. No gene is listed for this step.
Step 9: 2-Oxoglutarate => Isocitrate. Isocitrate + NADP+ <=> 2-Oxoglutarate + CO2 + NADPH + H+ (R00267, EC 1.1.1.42). Catalysed by isocitrate dehydrogenase: icd (B21_01142).
Step 10: Isocitrate => cis-Aconitate. Isocitrate <=> cis-Aconitate + H2O (R01900, EC 4.2.1.3). Catalysed by aconitate hydratase: acnA (B21_01264); aconitate hydratase 2 / 2-methylisocitrate dehydratase: acnB (B21_00116).
Step 11: cis-Aconitate => Citrate. Citrate <=> cis-Aconitate + H2O (R01325, EC 4.2.1.3). Catalysed by aconitate hydratase: acnA; aconitate hydratase 2 / 2-methylisocitrate dehydratase: acnB.
Step 12: Citrate => (3S)-Citryl-CoA. Reaction R01322. No gene is listed for this step.
Step 13: (3S)-Citryl-CoA => Oxaloacetate + Acetyl-CoA. Reaction R00354. No gene is listed for this step.

Further reactions
  Acetyl-CoA => Malonyl-CoA. ATP + Acetyl-CoA + HCO3- <=> ADP + Orthophosphate + Malonyl-CoA (R00742, EC 6.4.1.2). Catalysed by acetyl-CoA carboxylase, biotin carboxylase subunit: accC (B21_03065); acetyl-CoA carboxylase carboxyl transferase subunit alpha: accA (B21_00182); acetyl-CoA carboxylase carboxyl transferase subunit beta: accD (B21_02201); acetyl-CoA carboxylase biotin carboxyl carrier protein: accB (B21_03064).
  (R)-Methylmalonyl-CoA <=> Succinyl-CoA (R00833, EC 5.4.99.2). Catalysed by methylmalonyl-CoA mutase: scpA (B21_02711).
  Acetoacetyl-CoA => Acetyl-CoA. 2 Acetyl-CoA <=> CoA + Acetoacetyl-CoA (R00238, EC 2.3.1.9). Catalysed by acetyl-CoA C-acetyltransferase: atoB (B21_02110), yqeF (B21_02655).
  CO2 => Formate. CO2 + Hydrogen <=> Formate (R12754, EC 1.17.98.5). Catalysed by formate dehydrogenase (hydrogenase) / hydrogen-dependent carbon dioxide reductase: fdhF (B21_03911).
  10-Formyltetrahydrofolate => 5,10-Methenyltetrahydrofolate. 5,10-Methenyltetrahydrofolate + H2O <=> 10-Formyltetrahydrofolate + H+ (R01655, EC 3.5.4.9). Catalysed by methylenetetrahydrofolate dehydrogenase (NADP+) / methenyltetrahydrofolate cyclohydrolase: folD (B21_00484).
  5,10-Methenyltetrahydrofolate => 5,10-Methylenetetrahydrofolate. 5,10-Methylenetetrahydrofolate + NADP+ <=> 5,10-Methenyltetrahydrofolate + NADPH (R01220, EC 1.5.1.5). Catalysed by methylenetetrahydrofolate dehydrogenase (NADP+) / methenyltetrahydrofolate cyclohydrolase: folD.
  5,10-Methylenetetrahydrofolate => 5-Methyltetrahydrofolate. 5-Methyltetrahydrofolate + NAD+ <=> 5,10-Methylenetetrahydrofolate + NADH + H+ (R07168, EC 1.5.1.54). Catalysed by methylenetetrahydrofolate reductase (NADH): metF (B21_03776).
  Acetate => Acetyl-CoA. ATP + Acetate + CoA <=> AMP + Diphosphate + Acetyl-CoA (R00235, EC 6.2.1.1). Catalysed by acetyl-CoA synthetase: acs (B21_03901).

Compounds on the reference map, across all species
CO2; Pyruvate; Acetyl-CoA; 2-Oxoglutarate; Acetate; Oxaloacetate; Succinate; Glyoxylate; Formate; Phosphoenolpyruvate; Malonyl-CoA; Succinyl-CoA; Propanoyl-CoA; Tetrahydrofolate; Fumarate; 5,10-Methylenetetrahydrofolate; (S)-Malate; Citrate; 3-Oxopropanoate; Acetyl phosphate; Succinate semialdehyde; 10-Formyltetrahydrofolate; CO; HCO3-; Isocitrate; Acetoacetyl-CoA; cis-Aconitate; 5-Methyltetrahydrofolate; 5,10-Methenyltetrahydrofolate; (3S)-Citryl-CoA; (S)-Methylmalonyl-CoA; Crotonoyl-CoA; Propenoyl-CoA; 4-Hydroxybutanoic acid; (3S)-Citramalyl-CoA; 3-Hydroxypropanoate; (S)-3-Hydroxybutanoyl-CoA; (R)-Methylmalonyl-CoA; L-Malyl-CoA; 3-Hydroxypropionyl-CoA; L-erythro-3-Methylmalyl-CoA; 2-Methylfumaryl-CoA; 4-Hydroxybutyryl-CoA; 3-Methylfumaryl-CoA

Modules complete in this genome
  Phosphate acetyltransferase-acetate kinase pathway, acetyl-CoA => acetate (M00579)

Related pathways
  Carbon fixation by Calvin cycle
